Organism: Panicum hallii
Source: PhalliiCyc enzyme list, placed on PMN pathways by enzyme name (computationally predicted pathway/genome database)

Reactions in order:
1. salicylate + UDP-α-D-glucose => salicylate 2-O-β-D-glucoside + UDP + H+ (EC 2.4.1)
   enzyme: salicylate glucosyltransferase, encoded by Pahal.5G231700, Pahal.8G116200, Pahal.3G334700, Pahal.9G423300, Pahal.9G423500, Pahal.9G425900, Pahal.9G426400, Pahal.9G557000, Pahal.7G074232

Genes (9): Pahal.5G231700, Pahal.8G116200, Pahal.3G334700, Pahal.9G423300, Pahal.9G423500, Pahal.9G425900, Pahal.9G426400, Pahal.9G557000, Pahal.7G074232

The pathway described above is: salicylate glucosides biosynthesis IV

Identifier: PWY-6762
Synonyms: SA glucosides biosynthesis IV; salicylate 2-O-β-D-glucoside biosynthesis; salicylic acid glucosides biosynthesis IV; SAG-β-D-glucoside biosynthesis; salicylic acid 2-O-β-D-glucoside biosynthesis
Pathway class: Salicylate Biosynthesis
Evidence in the reference record: experimental
References: PMID 20177744, 18248508

Summary (from the reference record of this pathway):
General Background Salicylic acid (salicylate; SA) is an aromatic compound commonly found throughout the plant kingdom that is also found in some bacteria. In plants SA affects numerous biological and physiological processes, including plant defense (via the systematic acquired resistance system [PMID 15283665, 12873532]), allelopathy, flowering, and stomatal movement. Given its important signaling role, plants often chemically modify SA by attaching glycosyl, methyl, or other groups to SA to alters its activity, volatility, or other properties. In particular, salicylate 2-O-β-D-glucoside (SAG) is believed to be more water-soluble than SA, thus enabling it enter the vacuole more easily via an ABC transporter or a H+-antiporter [PMID 15032822, 15871031]. This process may serve to prevent plants from being over-exposed to active SA and/or may enable the storage of this important signaling compound [PMID 18248508]. Notably, in some species, enzymes that perform this glucosylation are up-regulated as levels of SA rise. About This Pathway A number of plant species have been shown to catalyze the formation of SAG, such as Nicotiana tabacum (tobacco) [PMID 15871031], Populus (poplar) species and hybrids, [PMID 20177744, 17599371], Brassica napus [PMID 19449088], and Oryza sativa (rice) [PMID 12228500]. SAG may be further modified to produce additional salicylate glucosides that differ between species. For example, 2,5-dihydroxybenzoate 2-O-β-D-glucoside is made by Arabidopsis thaliana col (see salicylate glucosides biosynthesis I) [PMID 18248508].
